# Photosynthesis > photophosphorylation > photosystem II > PS-II complex > oxygen-evolving center (OEC) extrinsic components > component OEC16/PsbQ

Organism: Allium sativum
Source: MapMan bin assignment (PLAZA 5.0)

Genes assigned to this bin (2):
- Asa5G01018
- Asa4G02146

Identifier: 1.1.1.2.2.3
Parent bin: Photosynthesis > photophosphorylation > photosystem II > PS-II complex > oxygen-evolving center (OEC) extrinsic components
